Pyridoxine 5'-phosphate biosynthesis in Chryseobacterium manosquense

Class: Cofactor biosynthesis. Proteins placed by automatic annotation (unreviewed entries).

Sub-pathway: pyridoxine 5'-phosphate from D-erythrose 4-phosphate
Step 3 of 5: phosphoserine transaminase (EC 2.6.1.52). Genes: serC (H0S70_03815, A0A7H1DYQ7)
  4-(phosphooxy)-L-threonine + 2-oxoglutarate = (R)-3-hydroxy-2-oxo-4-phosphooxybutanoate + L-glutamate [RHEA:16573]
  O-phospho-L-serine + 2-oxoglutarate = 3-phosphooxypyruvate + L-glutamate [RHEA:14329]
Step 5 of 5: pyridoxine 5'-phosphate synthase (EC 2.6.99.2). Genes: pdxJ (H0S70_13780, A0A7H1DWL0)
  3-amino-2-oxopropyl phosphate + 1-deoxy-D-xylulose 5-phosphate = pyridoxine 5'-phosphate + phosphate + 2 H2O + H(+) [RHEA:15265]
